Organism: Dinoroseobacter shibae DFL 12 = DSM 16493. Proteins placed by automatic annotation (unreviewed entries).

Member: hydroxymethylbilane synthase (EC 2.5.1.61). Genes: hemC (Dshi_2704, A8LIJ6)
  4 porphobilinogen + H2O = hydroxymethylbilane + 4 NH4(+) [RHEA:13185]
Member: magnesium-protoporphyrin IX monomethyl ester (oxidative) cyclase (EC 1.14.13.81). Genes: acsF (Dshi_3544, A8LQ37)
  Mg-protoporphyrin IX 13-monomethyl ester + 3 NADPH + 3 O2 + 2 H(+) = 3,8-divinyl protochlorophyllide a + 3 NADP(+) + 5 H2O [RHEA:33235]
Other members. Genes: Dshi_4160 (A8LUF3)

Pathway: chlorophyll biosynthesis (porphyrin-containing compound metabolism) in Dinoroseobacter shibae DFL 12 = DSM 16493.
